MapMan bin: Cellular respiration > oxidative phosphorylation > NADH dehydrogenase complex > non-core modules > alpha subcomplex > component NDUFA6
Species: Capsicum annuum
Database: MapMan bin assignment (PLAZA 5.0)
Identifier: 2.4.1.4.1.5
Parent bin: Cellular respiration > oxidative phosphorylation > NADH dehydrogenase complex > non-core modules > alpha subcomplex

Genes assigned to this bin (2):
- CAN.G1362.7
- CAN.G575.4
